Protoporphyrin-IX biosynthesis in Spongiactinospora rosea

Class: Porphyrin-containing compound metabolism. Proteins placed by automatic annotation (unreviewed entries).

Sub-pathway: 5-aminolevulinate from L-glutamyl-tRNA(Glu)
Step 1 of 2: glutamyl-tRNA reductase (EC 1.2.1.70). Genes: hemA (DP939_03185, A0A366M7L1)
  (S)-4-amino-5-oxopentanoate + tRNA(Glu) + NADP(+) = L-glutamyl-tRNA(Glu) + NADPH + H(+) [RHEA:12344]
Step 2 of 2: glutamate-1-semialdehyde 2,1-aminomutase (EC 5.4.3.8). Genes: hemL (DP939_03210, A0A366M9L9)
  (S)-4-amino-5-oxopentanoate = 5-aminolevulinate [RHEA:14265]

Sub-pathway: coproporphyrinogen-III from 5-aminolevulinate
Step 1 of 4: porphobilinogen synthase (EC 4.2.1.24). Genes: DP939_03200 (A0A366M8D3)
  2 5-aminolevulinate = porphobilinogen + 2 H2O + H(+) [RHEA:24064]
Step 4 of 4: uroporphyrinogen decarboxylase (EC 4.1.1.37). Genes: hemE (DP939_12785, A0A366M0Q2)
  uroporphyrinogen III + 4 H(+) = coproporphyrinogen III + 4 CO2 [RHEA:19865]
